Organism: Phyllobacterium endophyticum. Proteins placed by automatic annotation (unreviewed entries).

Sub-pathway: phenylpyruvate from prephenate
Step 1 of 1: prephenate dehydratase (EC 4.2.1.51). Genes: CU100_04490 (A0A2P7B0J5)
  prephenate + H(+) = 3-phenylpyruvate + CO2 + H2O [RHEA:21648]

Pathway: L-phenylalanine biosynthesis (amino-acid biosynthesis) in Phyllobacterium endophyticum.
